# Benzoate degradation - Cobetia marina
KEGG pathway cmai00362
Organism: Cobetia marina (Prokaryotes > Bacteria > other Gammaproteobacteria > Cobetia)
Genes are placed on KEGG's reference pathway by orthology. The organism may not use every step.
Class: Metabolism > Xenobiotics biodegradation and metabolism

Reactions
2-Hydroxymuconate <=> gamma-Oxalocrotonate (R03966, EC 5.3.2.6). Catalysed by 4-oxalocrotonate tautomerase: BFX80_16955.
3-Oxoadipyl-CoA => Succinyl-CoA + Acetyl-CoA. Succinyl-CoA + Acetyl-CoA <=> CoA + 3-Oxoadipyl-CoA (R00829, EC 2.3.1.16). Catalysed by acetyl-CoA acyltransferase: fadA (BFX80_14160).
2-Carboxy-2,5-dihydro-5-oxofuran-2-acetate <=> 2-Oxo-2,3-dihydrofuran-5-acetate. 2-Carboxy-2,5-dihydro-5-oxofuran-2-acetate <=> 2-Oxo-2,3-dihydrofuran-5-acetate + CO2 (R03470, EC 4.1.1.44). Catalysed by 4-carboxymuconolactone decarboxylase: BFX80_06125.
Parapyruvate => Pyruvate. Parapyruvate <=> 2 Pyruvate (R00008, EC 4.1.3.17). Catalysed by 4-hydroxy-4-methyl-2-oxoglutarate aldolase: BFX80_08230.
4-Hydroxybenzoyl-CoA => 4-Hydroxybenzoate. 4-Hydroxybenzoyl-CoA + H2O <=> 4-Hydroxybenzoate + CoA (R01301, EC 3.1.2.23). Catalysed by 4-hydroxybenzoyl-CoA thioesterase: BFX80_09195.
3-Hydroxypimeloyl-CoA => 3-Oxopimeloyl-CoA. 3-Hydroxypimeloyl-CoA + NAD+ <=> 3-Oxopimeloyl-CoA + NADH + H+ (R05305, EC 1.1.1.35). Catalysed by 3-hydroxyacyl-CoA dehydrogenase / enoyl-CoA hydratase / 3-hydroxybutyryl-CoA epimerase / enoyl-CoA isomerase: BFX80_14165.
3-Oxopimeloyl-CoA => Glutaryl-CoA. 3-Oxopimeloyl-CoA + CoA <=> Glutaryl-CoA + Acetyl-CoA (R05586, EC 2.3.1.16). Catalysed by acetyl-CoA acyltransferase: fadA.
Crotonoyl-CoA => (S)-3-Hydroxybutanoyl-CoA. (S)-3-Hydroxybutanoyl-CoA <=> Crotonoyl-CoA + H2O (R03026, EC 4.2.1.17). Catalysed by 3-hydroxyacyl-CoA dehydrogenase / enoyl-CoA hydratase / 3-hydroxybutyryl-CoA epimerase / enoyl-CoA isomerase: BFX80_14165.
Acetoacetyl-CoA => Acetyl-CoA. 2 Acetyl-CoA <=> CoA + Acetoacetyl-CoA (R00238, EC 2.3.1.16, 2.3.1.9). Catalysed by acetyl-CoA C-acetyltransferase: BFX80_14370, BFX80_16410; acetyl-CoA acyltransferase: fadA.
Glutaconyl-1-CoA => Crotonoyl-CoA. Glutaconyl-1-CoA <=> Crotonoyl-CoA + CO2 (R03028, EC 1.3.8.6, 7.2.4.5). Catalysed by carboxybiotin decarboxylase: BFX80_01990.
4-Carboxy-4-hydroxy-2-oxoadipate <=> Oxaloacetate + Pyruvate (R00350, EC 4.1.3.17). Catalysed by 4-hydroxy-4-methyl-2-oxoglutarate aldolase: BFX80_08230.
